Fatty acid degradation in Rickettsia montanensis (strain OSU 85-930)
Subsystem of Path2Models BMID000000141591, a genome-scale metabolic model of Rickettsia montanensis (strain OSU 85-930). It holds 3 reactions and 2 genes.
The model assigns no subsystems; reactions are grouped by the KEGG pathway of their KEGG reaction, so a group may be only a fragment of its pathway. Arrows are two-way because the pipeline did not curate directions.

reaction | equation | compartment | EC | gene rule | PMID
Long-chain-fatty-acid:[acyl-carrier-protein] ligase (AMP-forming) | ATP + oleate + holo-[acyl-carrier protein] <=> diphosphate(3-) + AMP + acyl-[acyl-carrier protein] | intracellular | 6.2.1.20 | MCI_01985 | -
butanoyl-CoA:acetyl-CoA C-butanoyltransferase | CoA + 3-oxohexanoyl-CoA <=> acetyl-CoA(4-) + butanoyl-CoA | intracellular | 2.3.1.155, 2.3.1.16, 2.3.1.9 | MCI_02925 | -
Acetyl-CoA:acetyl-CoA C-acetyltransferase | CoA + acetoacetyl-CoA(4-) <=> 2 acetyl-CoA(4-) | intracellular | 2.3.1.16, 2.3.1.9 | MCI_02925 | -